# Cutin, suberine and wax biosynthesis - Gordonia insulae
KEGG pathway gom00073
Organism: Gordonia insulae (Prokaryotes > Bacteria > Actinomycetota > Gordonia)
Genes are placed on KEGG's reference pathway by orthology. The organism may not use every step.
Class: Metabolism > Lipid metabolism

## Reactions
Long-chain acyl-CoA + Primary alcohol => Wax ester. Long-chain acyl-CoA + Long-chain alcohol <=> CoA + Wax ester (R13459, EC 2.3.1.75). Catalysed by wax synthase / diacylglycerol O-acyltransferase: D7316_02293, D7316_04127, D7316_04190, tgs3 (D7316_05072).
Long-chain acyl-CoA => Long-chain alcohol. Long-chain acyl-CoA + 2 NADPH + 2 H+ <=> Long-chain alcohol + 2 NADP+ + CoA (R10104, EC 1.2.1.84). Catalysed by alcohol-forming fatty acyl-CoA reductase: acr1_1 (D7316_01516).
